IMP biosynthesis via de novo pathway in Wenzhouxiangella marina

Class: Purine metabolism. Proteins placed by automatic annotation (unreviewed entries).

Sub-pathway: IMP from 5-formamido-1-(5-phospho-D-ribosyl)imidazole-4-carboxamide
Step 1 of 1: IMP cyclohydrolase (EC 3.5.4.10); phosphoribosylaminoimidazolecarboxamide formyltransferase (EC 2.1.2.3). Genes: purH (WM2015_161, A0A0K0XSB6)
  IMP + H2O = 5-formamido-1-(5-phospho-D-ribosyl)imidazole-4-carboxamide [RHEA:18445]
  (6R)-10-formyltetrahydrofolate + 5-amino-1-(5-phospho-beta-D-ribosyl)imidazole-4-carboxamide = 5-formamido-1-(5-phospho-D-ribosyl)imidazole-4-carboxamide + (6S)-5,6,7,8-tetrahydrofolate [RHEA:22192]

Sub-pathway: N(1)-(5-phospho-D-ribosyl)glycinamide from 5-phospho-alpha-D-ribose 1-diphosphate
Step 1 of 2: amidophosphoribosyltransferase (EC 2.4.2.14). Genes: purF (WM2015_2039, A0A0K0XXI0)
  5-phospho-beta-D-ribosylamine + L-glutamate + diphosphate = 5-phospho-alpha-D-ribose 1-diphosphate + L-glutamine + H2O [RHEA:14905]
Step 2 of 2: phosphoribosylamine--glycine ligase (EC 6.3.4.13). Genes: purD (WM2015_160, A0A0K0XS60)
  5-phospho-beta-D-ribosylamine + glycine + ATP = N(1)-(5-phospho-beta-D-ribosyl)glycinamide + ADP + phosphate + H(+) [RHEA:17453]

Sub-pathway: N(2)-formyl-N(1)-(5-phospho-D-ribosyl)glycinamide from N(1)-(5-phospho-D-ribosyl)glycinamide (10-formyl THF route)
Step 1 of 1: phosphoribosylglycinamide formyltransferase 1 (EC 2.1.2.2). Genes: purN (WM2015_2468, A0A0K0XYQ9)
  N(1)-(5-phospho-beta-D-ribosyl)glycinamide + (6R)-10-formyltetrahydrofolate = N(2)-formyl-N(1)-(5-phospho-beta-D-ribosyl)glycinamide + (6S)-5,6,7,8-tetrahydrofolate + H(+) [RHEA:15053]

Sub-pathway: N(2)-formyl-N(1)-(5-phospho-D-ribosyl)glycinamide from N(1)-(5-phospho-D-ribosyl)glycinamide (formate route)
Step 1 of 1: phosphoribosylglycinamide formyltransferase 2 (EC 6.3.1.21). Genes: purT (WM2015_1203, A0A0K0XVC5)
  N(1)-(5-phospho-beta-D-ribosyl)glycinamide + formate + ATP = N(2)-formyl-N(1)-(5-phospho-beta-D-ribosyl)glycinamide + ADP + phosphate + H(+) [RHEA:24829]

Sub-pathway: 5-amino-1-(5-phospho-D-ribosyl)imidazole from N(2)-formyl-N(1)-(5-phospho-D-ribosyl)glycinamide
Step 1 of 2: phosphoribosylformylglycinamidine synthase (EC 6.3.5.3). Genes: purL (WM2015_480, A0A0K0XTB2)
  N(2)-formyl-N(1)-(5-phospho-beta-D-ribosyl)glycinamide + L-glutamine + ATP + H2O = 2-formamido-N(1)-(5-O-phospho-beta-D-ribosyl)acetamidine + L-glutamate + ADP + phosphate + H(+) [RHEA:17129]
Step 2 of 2: phosphoribosylformylglycinamidine cyclo-ligase (EC 6.3.3.1). Genes: purM (WM2015_2467, A0A0K0XYR2)
  2-formamido-N(1)-(5-O-phospho-beta-D-ribosyl)acetamidine + ATP = 5-amino-1-(5-phospho-beta-D-ribosyl)imidazole + ADP + phosphate + H(+) [RHEA:23032]

Sub-pathway: 5-amino-1-(5-phospho-D-ribosyl)imidazole-4-carboxylate from 5-amino-1-(5-phospho-D-ribosyl)imidazole (N5-CAIR route)
Step 1 of 2: 5-(carboxyamino)imidazole ribonucleotide synthase (EC 6.3.4.18). Genes: purK (WM2015_1280, A0A0K0XVB8)
  5-amino-1-(5-phospho-beta-D-ribosyl)imidazole + hydrogencarbonate + ATP = 5-carboxyamino-1-(5-phospho-D-ribosyl)imidazole + ADP + phosphate + 2 H(+) [RHEA:19317]
Step 2 of 2: 5-(carboxyamino)imidazole ribonucleotide mutase (EC 5.4.99.18). Genes: purE (WM2015_1279, A0A0K0XVE7)
  5-carboxyamino-1-(5-phospho-D-ribosyl)imidazole + H(+) = 5-amino-1-(5-phospho-D-ribosyl)imidazole-4-carboxylate [RHEA:13193]

Sub-pathway: 5-amino-1-(5-phospho-D-ribosyl)imidazole-4-carboxamide from 5-amino-1-(5-phospho-D-ribosyl)imidazole-4-carboxylate
Step 1 of 2: phosphoribosylaminoimidazolesuccinocarboxamide synthase (EC 6.3.2.6). Genes: purC (WM2015_650, A0A0K0XTT2)
  5-amino-1-(5-phospho-D-ribosyl)imidazole-4-carboxylate + L-aspartate + ATP = (2S)-2-[5-amino-1-(5-phospho-beta-D-ribosyl)imidazole-4-carboxamido]succinate + ADP + phosphate + 2 H(+) [RHEA:22628]
Step 2 of 2: adenylosuccinate lyase (EC 4.3.2.2). Genes: WM2015_1533 (A0A0K0XW46)
  N(6)-(1,2-dicarboxyethyl)-AMP = fumarate + AMP [RHEA:16853]
  (2S)-2-[5-amino-1-(5-phospho-beta-D-ribosyl)imidazole-4-carboxamido]succinate = 5-amino-1-(5-phospho-beta-D-ribosyl)imidazole-4-carboxamide + fumarate [RHEA:23920]
